Organism: Secale cereale

Inferred computationally, by protein orthology, from the curated rice pathway; names of forms and residue numbers follow that pathway's proteins.

Steps (the source gives no order; links and order are inferred where one step's product is used by another):

(1) Expression of bZIP23 (ABA-dependent)
Outputs: SECCE6Rv1G0412690
Compartment: nucleoplasm
Positive regulators: ABA
Where:
  ABA = (+)-abscisate
Followed by: step 2

(2) Expression of TOC1 (ABA-dependent)
Outputs: SECCE6Rv1G0398550
Compartment: nucleoplasm
Positive regulators: SECCE6Rv1G0412690
Followed by: step 4

(3) Expression of Ehd2 (ABA-dependent)
Outputs: SECCE6Rv1G0382990
Compartment: nucleoplasm
Followed by: step 4

(4) Expression of florigens (ABA-dependent)
Outputs: SECCE4Rv1G0262780
Compartment: nucleoplasm
Positive regulators: SECCE6Rv1G0382990 | SECCE6Rv1G0398550

(5) Expression of PhyB (ABA-dependent)
Outputs: SECCE7Rv1G0481540
Compartment: nucleoplasm
Inhibited by: ABA

Members (5): SECCE4Rv1G0262780, SECCE6Rv1G0382990, SECCE6Rv1G0398550, SECCE6Rv1G0412690, SECCE7Rv1G0481540

Pathway: Drought escape (DE) via ABA-dependent pathway
Plant Reactome R-SCR-9928995

Parent pathway: Mild drought